Organism: Glycine max
Source: MapMan bin assignment (MapMan store resource 533)

Genes assigned to this bin (22):
- glyma.18g184400
- LOC100781779 (sulfite exporter TauE/SafE family protein 3)
- LOC100788770 (sulfite exporter TauE/SafE family protein 4)
- LOC100789733 (sulfite exporter TauE/SafE family protein 3)
- LOC100789748 (membrane protein-like protein)
- LOC100790958 (sulfite exporter TauE/SafE family protein 5)
- LOC100801244 (sulfite exporter TauE/SafE family protein 3)
- LOC100801441 (sulfite exporter TauE/SafE family protein 3)
- LOC100802321 (sulfite exporter TauE/SafE family protein 3)
- LOC100803518 (YfcA domain-containing protein)
- LOC100804918 (sulfite exporter TauE/SafE family protein 4)
- LOC100806202 (sulfite exporter TauE/SafE family protein 2)
- LOC100807336 (sulfite exporter TauE/SafE family protein 4)
- LOC100807603 (sulfite exporter TauE/SafE family protein 3)
- LOC100809318 (sulfite exporter TauE/SafE family protein 3)
- LOC100810784 (sulfite exporter TauE/SafE family protein 3)
- LOC100816528 (sulfite exporter TauE/SafE family protein 3)
- LOC100816633 (sulfite exporter TauE/SafE family protein 3)
- LOC100817312 (sulfite exporter TauE/SafE family protein 3)
- LOC100818240 (sulfite exporter TauE/SafE family protein 3)
- LOC100818778 (sulfite exporter TauE/SafE family protein 3)
- LOC100819316 (sulfite exporter TauE/SafE family protein 3)

MapMan bin: Solute transport > carrier-mediated transport > TOC superfamily > transport protein (TSUP)
Identifier: 24.2.6.2
Parent bin: Solute transport > carrier-mediated transport > TOC superfamily
